A KEGG organism pathway
Organism: Weissella viridescens (Prokaryotes > Bacteria > Bacilli > Weissella)
Derived from the reference map by orthology, which does not show that the pathway is active here.

## Reactions
- UDP-N-acetyl-alpha-D-glucosamine => UDP-N-acetyl-3-(1-carboxyvinyl)-D-glucosamine. Phosphoenolpyruvate + UDP-N-acetyl-alpha-D-glucosamine <=> UDP-N-acetyl-3-(1-carboxyvinyl)-D-glucosamine + Orthophosphate (R00660, EC 2.5.1.7). Catalysed by UDP-N-acetylglucosamine 1-carboxyvinyltransferase: IE337_07135.
- UDP-N-acetyl-3-(1-carboxyvinyl)-D-glucosamine => UDP-N-acetylmuramate. UDP-N-acetylmuramate + NAD+ <=> UDP-N-acetyl-3-(1-carboxyvinyl)-D-glucosamine + NADH + H+ (R03191, EC 1.3.1.98). Catalysed by UDP-N-acetylmuramate dehydrogenase: murB (IE337_06360).
- UDP-N-acetylmuramate => UDP-N-acetylmuramoyl-L-alanine. ATP + UDP-N-acetylmuramate + L-Alanine <=> ADP + Orthophosphate + UDP-N-acetylmuramoyl-L-alanine (R03193, EC 6.3.2.8). Catalysed by UDP-N-acetylmuramate--alanine ligase: IE337_03880.
- UDP-N-acetylmuramoyl-L-alanine => UDP-N-acetylmuramoyl-L-alanyl-D-glutamate. ATP + UDP-N-acetylmuramoyl-L-alanine + D-Glutamate <=> ADP + Orthophosphate + UDP-N-acetylmuramoyl-L-alanyl-D-glutamate (R02783, EC 6.3.2.9). Catalysed by UDP-N-acetylmuramoylalanine--D-glutamate ligase: IE337_02795.
- UDP-N-acetylmuramoyl-L-alanyl-gamma-D-glutamyl-L-lysine + D-Alanyl-D-alanine => UDPMurNAc(oyl-L-Ala-D-gamma-Glu-L-Lys-D-Ala-D-Ala). ATP + UDP-N-acetylmuramoyl-L-alanyl-gamma-D-glutamyl-L-lysine + D-Alanyl-D-alanine <=> ADP + Orthophosphate + UDPMurNAc(oyl-L-Ala-D-gamma-Glu-L-Lys-D-Ala-D-Ala) (R04573, EC 6.3.2.10). Catalysed by UDP-N-acetylmuramoyl-tripeptide--D-alanyl-D-alanine ligase: IE337_06915.
- UDPMurNAc(oyl-L-Ala-D-gamma-Glu-L-Lys-D-Ala-D-Ala) + di-trans,poly-cis-Undecaprenyl phosphate => MurAc(oyl-L-Ala-D-gamma-Glu-L-Lys-D-Ala-D-Ala)-diphospho-undecaprenol. UDPMurNAc(oyl-L-Ala-D-gamma-Glu-L-Lys-D-Ala-D-Ala) + di-trans,poly-cis-Undecaprenyl phosphate <=> UMP + MurAc(oyl-L-Ala-D-gamma-Glu-L-Lys-D-Ala-D-Ala)-diphospho-undecaprenol (R05629, EC 2.7.8.13). Catalysed by phospho-N-acetylmuramoyl-pentapeptide-transferase: IE337_02790.
- MurAc(oyl-L-Ala-D-gamma-Glu-L-Lys-D-Ala-D-Ala)-diphospho-undecaprenol => Undecaprenyl-diphospho-N-acetylmuramoyl-(N-acetylglucosamine)-L-alanyl-gamma-D-glutamyl-L-lysyl-D-alanyl-D-alanine. MurAc(oyl-L-Ala-D-gamma-Glu-L-Lys-D-Ala-D-Ala)-diphospho-undecaprenol + UDP-N-acetyl-alpha-D-glucosamine <=> Undecaprenyl-diphospho-N-acetylmuramoyl-(N-acetylglucosamine)-L-alanyl-gamma-D-glutamyl-L-lysyl-D-alanyl-D-alanine + UDP (R05662, EC 2.4.1.227). Catalysed by UDP-N-acetylglucosamine--N-acetylmuramyl-(pentapeptide) pyrophosphoryl-undecaprenol N-acetylglucosamine transferase: murG (IE337_02800).
- Undecaprenyl-diphospho-N-acetylmuramoyl-(N-acetylglucosamine)-L-alanyl-gamma-D-glutamyl-L-lysyl-D-alanyl-D-alanine => Undecaprenyl-diphospho-N-acetylmuramoyl-(N-acetylglucosamine)-L-alanyl-D-isoglutaminyl-L-lysyl-D-alanyl-D-alanine. ATP + Undecaprenyl-diphospho-N-acetylmuramoyl-(N-acetylglucosamine)-L-alanyl-gamma-D-glutamyl-L-lysyl-D-alanyl-D-alanine + Ammonia <=> ADP + Orthophosphate + Undecaprenyl-diphospho-N-acetylmuramoyl-(N-acetylglucosamine)-L-alanyl-D-isoglutaminyl-L-lysyl-D-alanyl-D-alanine (R05030, EC 6.3.5.13). Catalysed by lipid II isoglutaminyl synthase (glutamine-hydrolysing): IE337_00630; lipid II isoglutaminyl synthase (glutamine-hydrolysing): IE337_00625.
- Undecaprenyl-diphospho-N-acetylmuramoyl-(N-acetylglucosamine)-L-alanyl-gamma-D-glutamyl-L-lysyl-D-alanyl-D-alanine => Undecaprenyl-diphospho-N-acetylmuramoyl-(N-acetylglucosamine)-L-alanyl-gamma-D-glutamyl-L-lysyl-(L-alanyl)-D-alanyl-D-alanine. L-Alanyl-tRNA + Undecaprenyl-diphospho-N-acetylmuramoyl-(N-acetylglucosamine)-L-alanyl-gamma-D-glutamyl-L-lysyl-D-alanyl-D-alanine <=> tRNA(Ala) + Undecaprenyl-diphospho-N-acetylmuramoyl-(N-acetylglucosamine)-L-alanyl-gamma-D-glutamyl-L-lysyl-(L-alanyl)-D-alanyl-D-alanine (R08779, EC 2.3.2.10). Catalysed by serine/alanine adding enzyme: IE337_01505.
- Undecaprenyl-diphospho-N-acetylmuramoyl-(N-acetylglucosamine)-L-alanyl-gamma-D-glutamyl-L-lysyl-(L-alanyl)-D-alanyl-D-alanine => Undecaprenyl-diphospho-N-acetylmuramoyl-(N-acetylglucosamine)-L-alanyl-gamma-D-glutamyl-L-lysyl-(L-alanyl-L-alanyl)-D-alanyl-D-alanine. L-Alanyl-tRNA + Undecaprenyl-diphospho-N-acetylmuramoyl-(N-acetylglucosamine)-L-alanyl-gamma-D-glutamyl-L-lysyl-(L-alanyl)-D-alanyl-D-alanine <=> tRNA(Ala) + Undecaprenyl-diphospho-N-acetylmuramoyl-(N-acetylglucosamine)-L-alanyl-gamma-D-glutamyl-L-lysyl-(L-alanyl-L-alanyl)-D-alanyl-D-alanine (R08780, EC 2.3.2.-). Catalysed by alanine adding enzyme: IE337_01970.
- UDP-N-acetylmuramoyl-L-alanyl-D-glutamate => UDP-N-acetylmuramoyl-L-alanyl-gamma-D-glutamyl-meso-2,6-diaminopimelate. ATP + UDP-N-acetylmuramoyl-L-alanyl-D-glutamate + meso-2,6-Diaminoheptanedioate <=> ADP + Orthophosphate + UDP-N-acetylmuramoyl-L-alanyl-gamma-D-glutamyl-meso-2,6-diaminopimelate (R02788, EC 6.3.2.13). Catalysed by UDP-N-acetylmuramoyl-L-alanyl-D-glutamate--2,6-diaminopimelate ligase: IE337_05585.
- UDP-N-acetylmuramoyl-L-alanyl-gamma-D-glutamyl-meso-2,6-diaminopimelate + D-Alanyl-D-alanine => UDP-N-acetylmuramoyl-L-alanyl-D-glutamyl-6-carboxy-L-lysyl-D-alanyl-D-alanine. ATP + UDP-N-acetylmuramoyl-L-alanyl-gamma-D-glutamyl-meso-2,6-diaminopimelate + D-Alanyl-D-alanine <=> ADP + Orthophosphate + UDP-N-acetylmuramoyl-L-alanyl-D-glutamyl-6-carboxy-L-lysyl-D-alanyl-D-alanine (R04617, EC 6.3.2.10). Catalysed by UDP-N-acetylmuramoyl-tripeptide--D-alanyl-D-alanine ligase: IE337_06915.
- UDP-N-acetylmuramoyl-L-alanyl-D-glutamyl-6-carboxy-L-lysyl-D-alanyl-D-alanine + di-trans,poly-cis-Undecaprenyl phosphate => Undecaprenyl-diphospho-N-acetylmuramoyl-L-alanyl-D-glutamyl-meso-2,6-diaminopimeloyl-D-alanyl-D-alanine. UDP-N-acetylmuramoyl-L-alanyl-D-glutamyl-6-carboxy-L-lysyl-D-alanyl-D-alanine + di-trans,poly-cis-Undecaprenyl phosphate <=> UMP + Undecaprenyl-diphospho-N-acetylmuramoyl-L-alanyl-D-glutamyl-meso-2,6-diaminopimeloyl-D-alanyl-D-alanine (R05630, EC 2.7.8.13). Catalysed by phospho-N-acetylmuramoyl-pentapeptide-transferase: IE337_02790.
- Undecaprenyl-diphospho-N-acetylmuramoyl-L-alanyl-D-glutamyl-meso-2,6-diaminopimeloyl-D-alanyl-D-alanine => Undecaprenyl-diphospho-N-acetylmuramoyl-(N-acetylglucosamine)-L-alanyl-D-glutamyl-meso-2,6-diaminopimeloyl-D-alanyl-D-alanine. Undecaprenyl-diphospho-N-acetylmuramoyl-L-alanyl-D-glutamyl-meso-2,6-diaminopimeloyl-D-alanyl-D-alanine + UDP-N-acetyl-alpha-D-glucosamine <=> Undecaprenyl-diphospho-N-acetylmuramoyl-(N-acetylglucosamine)-L-alanyl-D-glutamyl-meso-2,6-diaminopimeloyl-D-alanyl-D-alanine + UDP (R05032, EC 2.4.1.227). Catalysed by UDP-N-acetylglucosamine--N-acetylmuramyl-(pentapeptide) pyrophosphoryl-undecaprenol N-acetylglucosamine transferase: murG.
- UDP-N-acetyl-3-(1-carboxyvinyl)-D-glucosamine => UDP-N-acetylmuramate. UDP-N-acetylmuramate + NADP+ <=> UDP-N-acetyl-3-(1-carboxyvinyl)-D-glucosamine + NADPH + H+ (R03192, EC 1.3.1.98). Catalysed by UDP-N-acetylmuramate dehydrogenase: murB.
- D-Alanine <=> D-Alanyl-D-alanine. ATP + 2 D-Alanine <=> ADP + Orthophosphate + D-Alanyl-D-alanine (R01150, EC 6.3.2.4). Catalysed by D-alanine-D-alanine ligase: IE337_02310.
- di-trans,poly-cis-Undecaprenol => di-trans,poly-cis-Undecaprenyl phosphate. ATP + di-trans,poly-cis-Undecaprenol <=> ADP + di-trans,poly-cis-Undecaprenyl phosphate (R05626, EC 2.7.1.66). Catalysed by undecaprenol kinase: IE337_03245.
- trans,trans-Farnesyl diphosphate => di-trans,poly-cis-Undecaprenyl diphosphate. trans,trans-Farnesyl diphosphate + 8 Isopentenyl diphosphate <=> di-trans,poly-cis-Undecaprenyl diphosphate + 8 Diphosphate (R06447, EC 2.5.1.31). Catalysed by undecaprenyl diphosphate synthase: IE337_06835.
- di-trans,poly-cis-Undecaprenyl diphosphate => di-trans,poly-cis-Undecaprenyl phosphate. di-trans,poly-cis-Undecaprenyl diphosphate + H2O <=> di-trans,poly-cis-Undecaprenyl phosphate + Orthophosphate (R05627, EC 3.6.1.27). Catalysed by undecaprenyl-diphosphatase: IE337_07705.

## Other genes on the map
- IE337_04230: transglycosylase domain-containing protein [K05366; EC 2.4.99.28, 3.4.16.4]
- IE337_05565: PBP1A family penicillin-binding protein [K12555; EC 2.4.99.28, 3.4.16.4]
- IE337_03810: FtsW/RodA/SpoVE family cell cycle protein [K03588; EC 2.4.99.28]
- IE337_06900: rod shape-determining protein RodA [K05837; EC 2.4.99.28]
- IE337_02785: penicillin-binding protein [K08724]
- IE337_01545: penicillin-binding protein 2 [K21465]
- IE337_06045: D-alanyl-D-alanine carboxypeptidase [K07258; EC 3.4.16.4]

This pathway is Peptidoglycan biosynthesis - Weissella viridescens.
KEGG pathway wvr00550
Class: Metabolism > Glycan biosynthesis and metabolism
